Organism: Gracilibacillus dipsosauri. Proteins placed by automatic annotation (unreviewed entries).

Member: coproporphyrinogen III oxidase (coproporphyrin-forming) (EC 1.3.3.15). Genes: DLJ74_15075 (A0A317KXE7)
  coproporphyrinogen III + 3 O2 = coproporphyrin III + 3 H2O2 [RHEA:43436]
Member: coproporphyrin ferrochelatase (EC 4.99.1.9). Genes: hemH (DLJ74_15080, A0A317KWG7)
  Fe-coproporphyrin III + 2 H(+) = coproporphyrin III + Fe(2+) [RHEA:49572]

Pathway: protoheme biosynthesis (porphyrin-containing compound metabolism) in Gracilibacillus dipsosauri.
